MapMan bin: Photosynthesis > photophosphorylation > photosystem I > PS-I complex > component PsaF
Species: Davidia involucrata
Database: MapMan bin assignment (PLAZA 5.0)
Identifier: 1.1.4.2.6
Parent bin: Photosynthesis > photophosphorylation > photosystem I > PS-I complex

Genes assigned to this bin (1):
- Dinv01911
